Organism: Chlamydomonas reinhardtii
Source: MapMan bin assignment (MapMan 3, JGI v5.5)

Genes assigned to this bin (69):
CHLRE_03g199550v5, CHLRE_17g733208v5, CHLRE_16g685200v5, CHLRE_12g546700v5, CHLRE_16g662702v5, CHLRE_03g162750v5, CHLRE_06g280500v5, CHLRE_03g177200v5, CHLRE_14g617100v5, CHLRE_12g560400v5, CHLRE_50g761447v5, CHLRE_01g024900v5, CHLRE_03g169150v5, CHLRE_09g389838v5, CHLRE_04g217953v5, CHLRE_02g079400v5, CHLRE_17g729150v5, CHLRE_02g106250v5, CHLRE_16g672750v5, CHLRE_10g462250v5, CHLRE_17g741850v5, CHLRE_01g038850v5, CHLRE_15g640200v5, CHLRE_03g158150v5, CHLRE_10g428900v5,
CHLRE_04g213905v5, CHLRE_16g659150v5, CHLRE_06g250800v5, CHLRE_07g336350v5, CHLRE_13g602850v5, CHLRE_17g743847v5, CHLRE_03g158950v5, CHLRE_03g184350v5, CHLRE_12g508200v5, CHLRE_05g237700v5, CHLRE_02g104650v5, CHLRE_02g074511v5, CHLRE_04g231124v5, CHLRE_17g725301v5, CHLRE_07g330300v5, CHLRE_08g368500v5, CHLRE_09g392350v5, CHLRE_12g544050v5, CHLRE_10g439700v5, CHLRE_17g707050v5, CHLRE_15g643703v5, CHLRE_08g384950v5, CHLRE_09g395436v5, CHLRE_08g364700v5, CHLRE_12g499750v5,
CHLRE_12g494550v5, CHLRE_02g088800v5, CHLRE_16g672150v5, CHLRE_02g146200v5, CHLRE_06g288750v5, CHLRE_10g428200v5, CHLRE_17g707400v5, CHLRE_13g591550v5, CHLRE_02g144500v5, CHLRE_02g084750v5, CHLRE_01g052200v5, CHLRE_12g528950v5, CHLRE_01g054000v5, CHLRE_10g466450v5, CHLRE_12g526750v5, CHLRE_14g621300v5, CHLRE_03g164950v5, CHLRE_12g560300v5, CHLRE_02g095101v5

MapMan bin: RNA > RNA binding
Identifier: 27.4
Parent bin: RNA
